# Ubiquitin mediated proteolysis - Fusarium graminearum
KEGG pathway fgr04120
Organism: Fusarium graminearum (Eukaryotes > Fungi > Ascomycetes > Sordariomycetes)
Genes are placed on KEGG's reference pathway by orthology. The organism may not use every step.
Class: Genetic Information Processing > Folding, sorting and degradation

Genes:
- FGSG_08768: ubiquitin [K08770]
- FGSG_01956: hypothetical protein [K02927]
- FGSG_10941: hypothetical protein [K02977]
- FGSG_09689: ubiquitin-activating enzyme E1 1 [K03178; EC 6.2.1.45]
- FGSG_05561: hypothetical protein [K10684; EC 6.2.1.45]
- FGSG_06030: hypothetical protein [K10685; EC 6.2.1.45]
- FGSG_00364: NEDD8-activating enzyme E1 catalytic subunit [K10686; EC 6.2.1.64]
- FGSG_12683: ubiquitin-conjugating enzyme E2 2 [K10573; EC 2.3.2.23]
- FGSG_01505: ubiquitin-conjugating enzyme E2-20 kDa [K06688; EC 2.3.2.23]
